MapMan bin: Cell division > cell cycle organisation > sister chromatid separation > cohesin establishment > cohesin cofactor (WAPL)
Species: Chenopodium quinoa
Database: MapMan bin assignment (MapMan store resource 546)
Identifier: 13.2.5.3.1
Parent bin: Cell division > cell cycle organisation > sister chromatid separation > cohesin establishment

Genes assigned to this bin (2):
- aur62016973-ra
- aur62014785-ra
